# Secondary bile acid biosynthesis - Aliisedimentitalea scapharcae
KEGG pathway asca00121
Organism: Aliisedimentitalea scapharcae (Prokaryotes > Bacteria > Alphaproteobacteria > Aliisedimentitalea)
Derived from the reference map by orthology, which does not show that the pathway is active here.
Class: Metabolism > Lipid metabolism

[Genes]
- QEZ52_04345: SDR family NAD(P)-dependent oxidoreductase [K00076; EC 1.1.1.159]
